# Glycolysis / Gluconeogenesis - Gordonia pseudamarae
KEGG pathway gpd00010
Organism: Gordonia pseudamarae (Prokaryotes > Bacteria > Actinomycetota > Gordonia)
Derived from the reference map by orthology, which does not show that the pathway is active here.
Class: Metabolism > Carbohydrate metabolism

## Glycolysis (Embden-Meyerhof pathway), glucose => pyruvate (module M00001, complete in this genome)
1) alpha-D-Glucose => alpha-D-Glucose 6-phosphate. ATP + alpha-D-Glucose <=> ADP + alpha-D-Glucose 6-phosphate (R01786, EC 2.7.1.2). Catalysed by glucokinase: GII33_13505. Alternatively: Polyphosphate + alpha-D-Glucose <=> Polyphosphate + alpha-D-Glucose 6-phosphate (R02189, EC 2.7.1.63). Catalysed by polyphosphate glucokinase: GII33_09985.
2) alpha-D-Glucose 6-phosphate <=> D-Fructose 6-phosphate (R13199, EC 5.3.1.9). Catalysed by glucose-6-phosphate isomerase: GII33_05490.
3) D-Fructose 6-phosphate => D-Fructose 1,6-bisphosphate. ATP + D-Fructose 6-phosphate <=> ADP + D-Fructose 1,6-bisphosphate (R00756, EC 2.7.1.11). Catalysed by 6-phosphofructokinase 2: GII33_21540; ATP-dependent phosphofructokinase / diphosphate-dependent phosphofructokinase: GII33_14755.
4) D-Fructose 1,6-bisphosphate <=> Glycerone phosphate + D-Glyceraldehyde 3-phosphate (R01068, EC 4.1.2.13). Catalysed by fructose-bisphosphate aldolase, class II: fbaA (GII33_03545).
5) Glycerone phosphate <=> D-Glyceraldehyde 3-phosphate. D-Glyceraldehyde 3-phosphate <=> Glycerone phosphate (R01015, EC 5.3.1.1). Catalysed by triosephosphate isomerase (TIM): GII33_11750.
6) D-Glyceraldehyde 3-phosphate <=> 3-Phospho-D-glyceroyl phosphate. D-Glyceraldehyde 3-phosphate + Orthophosphate + NAD+ <=> 3-Phospho-D-glyceroyl phosphate + NADH + H+ (R01061, EC 1.2.1.12). Catalysed by glyceraldehyde 3-phosphate dehydrogenase (phosphorylating): gap (GII33_11760).
7) 3-Phospho-D-glyceroyl phosphate <=> 3-Phospho-D-glycerate. ATP + 3-Phospho-D-glycerate <=> ADP + 3-Phospho-D-glyceroyl phosphate (R01512, EC 2.7.2.3). Catalysed by phosphoglycerate kinase: pgk (GII33_11755).
8) 3-Phospho-D-glycerate <=> 2-Phospho-D-glycerate. 2-Phospho-D-glycerate <=> 3-Phospho-D-glycerate (R01518, EC 5.4.2.11). Catalysed by 2,3-bisphosphoglycerate-dependent phosphoglycerate mutase: GII33_18855.
9) 2-Phospho-D-glycerate <=> Phosphoenolpyruvate. 2-Phospho-D-glycerate <=> Phosphoenolpyruvate + H2O (R00658, EC 4.2.1.11). Catalysed by enolase 1/2/3: GII33_06335.
10) Phosphoenolpyruvate => Pyruvate. ATP + Pyruvate <=> ADP + Phosphoenolpyruvate (R00200, EC 2.7.1.40). Catalysed by pyruvate kinase: pyk (GII33_13035).

## Gluconeogenesis, oxaloacetate => fructose-6P (module M00003, complete in this genome)
1) Oxaloacetate => Phosphoenolpyruvate. GTP + Oxaloacetate <=> GDP + Phosphoenolpyruvate + CO2 (R00431, EC 4.1.1.32). Catalysed by phosphoenolpyruvate carboxykinase (GTP): GII33_01590. Alternatively: ITP + Oxaloacetate <=> IDP + Phosphoenolpyruvate + CO2 (R00726, EC 4.1.1.32). Catalysed by phosphoenolpyruvate carboxykinase (GTP): GII33_01590.
2) Phosphoenolpyruvate <=> 2-Phospho-D-glycerate. Reaction R00658 (GII33_06335), as in step 9 of module M00001.
3) 2-Phospho-D-glycerate <=> 3-Phospho-D-glycerate. Reaction R01518 (GII33_18855), as in step 8 of module M00001.
4) 3-Phospho-D-glycerate <=> 3-Phospho-D-glyceroyl phosphate. Reaction R01512 (pgk), as in step 7 of module M00001.
5) 3-Phospho-D-glyceroyl phosphate <=> D-Glyceraldehyde 3-phosphate. Reaction R01061 (gap), as in step 6 of module M00001.
6) D-Glyceraldehyde 3-phosphate <=> Glycerone phosphate. Reaction R01015 (GII33_11750), as in step 5 of module M00001.
7) Glycerone phosphate + D-Glyceraldehyde 3-phosphate <=> D-Fructose 1,6-bisphosphate. Reaction R01068 (fbaA), as in step 4 of module M00001.
8) D-Fructose 1,6-bisphosphate => D-Fructose 6-phosphate. D-Fructose 1,6-bisphosphate + H2O <=> D-Fructose 6-phosphate + Orthophosphate (R00762, EC 3.1.3.11). Catalysed by fructose-1,6-bisphosphatase II: glpX (GII33_06645).

## Pyruvate oxidation, pyruvate => acetyl-CoA (module M00307, complete in this genome)
1) Pyruvate + Thiamin diphosphate => 2-(alpha-Hydroxyethyl)thiamine diphosphate. Pyruvate + Thiamin diphosphate <=> 2-(alpha-Hydroxyethyl)thiamine diphosphate + CO2 (R00014, EC 1.2.4.1). Catalysed by pyruvate dehydrogenase E1 component: aceE (GII33_14025).
2) 2-(alpha-Hydroxyethyl)thiamine diphosphate + Enzyme N6-(lipoyl)lysine <=> [Dihydrolipoyllysine-residue acetyltransferase] S-acetyldihydrolipoyllysine + Thiamin diphosphate (R03270, EC 1.2.4.1). Catalysed by pyruvate dehydrogenase E1 component: aceE.
3) [Dihydrolipoyllysine-residue acetyltransferase] S-acetyldihydrolipoyllysine <=> Acetyl-CoA + Enzyme N6-(dihydrolipoyl)lysine. Acetyl-CoA + Enzyme N6-(dihydrolipoyl)lysine <=> CoA + [Dihydrolipoyllysine-residue acetyltransferase] S-acetyldihydrolipoyllysine (R02569, EC 2.3.1.12). Catalysed by pyruvate dehydrogenase E2 component (dihydrolipoyllysine-residue acetyltransferase): sucB (GII33_13665).
- Alternative to steps 1-3: Pyruvate => Acetyl-CoA. Pyruvate + CoA + NAD+ <=> Acetyl-CoA + CO2 + NADH + H+ (R00209, EC 1.2.1.104). Catalysed by pyruvate dehydrogenase E1 component: aceE; dihydrolipoyl dehydrogenase: lpdA (GII33_01665); pyruvate dehydrogenase E2 component (dihydrolipoyllysine-residue acetyltransferase): sucB.
4) Enzyme N6-(dihydrolipoyl)lysine <=> Enzyme N6-(lipoyl)lysine. Enzyme N6-(dihydrolipoyl)lysine + NAD+ <=> Enzyme N6-(lipoyl)lysine + NADH + H+ (R07618, EC 1.8.1.4). Catalysed by dihydrolipoyl dehydrogenase: lpdA.

## Further reactions
- beta-D-Glucose => beta-D-Glucose 6-phosphate. ATP + beta-D-Glucose <=> ADP + beta-D-Glucose 6-phosphate (R01600, EC 2.7.1.2). Catalysed by glucokinase: GII33_13505.
- beta-D-Glucose => beta-D-Glucose 6-phosphate. Polyphosphate + beta-D-Glucose <=> Polyphosphate + beta-D-Glucose 6-phosphate (R02187, EC 2.7.1.63). Catalysed by polyphosphate glucokinase: GII33_09985.
- alpha-D-Glucose 6-phosphate <=> beta-D-Glucose 6-phosphate (R02739, EC 5.3.1.9). Catalysed by glucose-6-phosphate isomerase: GII33_05490.
- alpha-D-Glucose 6-phosphate <=> beta-D-Fructose 6-phosphate (R02740, EC 5.3.1.9). Catalysed by glucose-6-phosphate isomerase: GII33_05490.
- D-Fructose 6-phosphate <=> D-Fructose 1,6-bisphosphate. Diphosphate + D-Fructose 6-phosphate <=> Orthophosphate + D-Fructose 1,6-bisphosphate (R00764, EC 2.7.1.90). Catalysed by ATP-dependent phosphofructokinase / diphosphate-dependent phosphofructokinase: GII33_14755.
- Pyruvate <=> Phosphoenolpyruvate. ATP + Pyruvate + H2O <=> AMP + Phosphoenolpyruvate + Orthophosphate (R00199, EC 2.7.9.2). Catalysed by pyruvate, water dikinase: ppsA (GII33_14690).
- Acetate => Acetyl-CoA. ATP + Acetate + CoA <=> AMP + Diphosphate + Acetyl-CoA (R00235, EC 6.2.1.1). Catalysed by acetyl-CoA synthetase: GII33_06180, GII33_08545, GII33_19385, acs (GII33_20550).
- Acetaldehyde <=> Acetate. Acetaldehyde + NAD+ + H2O <=> Acetate + NADH + H+ (R00710, EC 1.2.1.3). Catalysed by aldehyde dehydrogenase (NAD+): GII33_02970, GII33_04160, GII33_04615, GII33_05865, GII33_06410, GII33_14960, GII33_17760, GII33_19065, GII33_19860, GII33_19935.
- Acetaldehyde <=> Acetate. Acetaldehyde + NADP+ + H2O <=> Acetate + NADPH + H+ (R00711, EC 1.2.1.-). Catalysed by aldehyde dehydrogenase: GII33_22470.
- (S)-Lactate <=> Pyruvate. (S)-Lactate + NAD+ <=> Pyruvate + NADH + H+ (R00703, EC 1.1.1.27). Catalysed by L-lactate dehydrogenase: GII33_18435.
- Ethanol <=> Acetaldehyde. Ethanol + NAD+ <=> Acetaldehyde + NADH + H+ (R00754, EC 1.1.1.1). Catalysed by S-(hydroxymethyl)glutathione dehydrogenase / alcohol dehydrogenase: GII33_02715, GII33_14065; alcohol dehydrogenase, propanol-preferring: GII33_00900.
- D-Glucose 1-phosphate <=> alpha-D-Glucose 6-phosphate (R00959, EC 5.4.2.2). Catalysed by phosphoglucomutase: GII33_16250.

## Modules complete in this genome
- Glycolysis, core module involving three-carbon compounds (M00002)
- Gluconeogenesis, oxaloacetate => fructose-6P (M00003)
- Glycolysis (Embden-Meyerhof pathway), glucose => pyruvate (M00001)
- Pyruvate oxidation, pyruvate => acetyl-CoA (M00307)
